Valine, leucine and isoleucine degradation in Ancylobacter rudongensis CGMCC 1 1761
Subsystem of EMBL GEMs Ancylobacter rudongensis CGMCC 1 1761, a genome-scale metabolic model of Ancylobacter rudongensis CGMCC 1 1761. It holds 4 reactions and 2 genes.
The model file names no subsystems; reactions are grouped by the subsystem or pathway that their identifiers have in BiGG, VMH, KEGG or MetaCyc, so a group may be only a fragment of its pathway.

1. 3-hydroxyacyl-CoA dehydratase (3-hydroxyisobutyryl-CoA) (mitochondria) (ECOAH12), EC 4.2.1.17
   H2O + 2-Methylprop-2-enoyl-CoA → (S)-3-Hydroxyisobutyryl-CoA  (cytosol)

2. 2 Methylprop 2 enoyl CoA  2 Methylbut 2 enoyl CoA (ECOAH9ir), EC 4.2.1.17
   H2O + Trans-2-Methylbut-2-enoyl-CoA ⇌ (S)-3-Hydroxy-2-methylbutyryl-CoA  (cytosol)
   Genes: WP_091439344.1

3. 3 hydroxyacyl CoA dehydrogenase  2 Methylacetoacetyl CoA (HACD9), EC 1.1.1.35
   NAD+ + (S)-3-Hydroxy-2-methylbutyryl-CoA ⇌ H+ + NADH + 2-Methyl-3-acetoacetyl-CoA  (cytosol)

4. 2-Methylacetyl-CoA thiolase (MACCOAT), EC 2.3.1.9
   CoA + 2-Methyl-3-acetoacetyl-CoA → Acetyl-CoA + Propanoyl-CoA  (cytosol)
   Genes: WP_091441985.1

Genes: WP_091439344.1, WP_091441985.1